Organism: Utricularia gibba
Source: MapMan bin assignment (PLAZA 5.0)

Genes assigned to this bin (2):
- unitig_29.g31883
- unitig_27.g25162

MapMan bin: Amino acid metabolism > biosynthesis > aspartate family > aspartate-derived amino acids > aspartate-semialdehyde dehydrogenase
Identifier: 4.1.2.2.2
Parent bin: Amino acid metabolism > biosynthesis > aspartate family > aspartate-derived amino acids
